Organism: Kitasatospora aureofaciens. Proteins placed by automatic annotation (unreviewed entries).

Member: glutamate--cysteine ligase (EC 6.3.2.2). Genes: egtA (HS99_0020360, A0A1E7ND55)
  L-cysteine + L-glutamate + ATP = gamma-L-glutamyl-L-cysteine + ADP + phosphate + H(+) [RHEA:13285]
Member: L-histidine N(alpha)-methyltransferase (EC 2.1.1.44). Genes: egtD (HS99_0020375, A0A1E7ND45)
  L-histidine + 3 S-adenosyl-L-methionine = hercynine + 3 S-adenosyl-L-homocysteine + 3 H(+) [RHEA:38471]
Member: gamma-glutamyl hercynylcysteine S-oxide synthase (EC 1.14.99.50). Genes: egtB (HS99_0020365, A0A1E7NDF5)
  gamma-L-glutamyl-L-cysteine + hercynine + O2 = gamma-L-glutamyl-hercynylcysteine S-oxide + H2O [RHEA:42672]
Member: gamma-glutamyl hercynylcysteine S-oxide hydrolase (EC 3.5.1.118). Genes: egtC (HS99_0020370, A0A1E7ND93)
  gamma-L-glutamyl-hercynylcysteine S-oxide + H2O = S-(hercyn-2-yl)-L-cysteine S-oxide + L-glutamate [RHEA:42684]

Pathway: ergothioneine biosynthesis (amino-acid biosynthesis) in Kitasatospora aureofaciens.
